MapMan bin: Lipid metabolism > lipid degradation > fatty acid degradation > alpha-oxidation > alpha dioxygenase
Species: Populus trichocarpa
Database: MapMan bin assignment (PLAZA 5.0)
Identifier: 5.7.3.4.1
Parent bin: Lipid metabolism > lipid degradation > fatty acid degradation > alpha-oxidation

Genes assigned to this bin (2):
- LOC112323590 (alpha-dioxygenase 2)
- LOC7485908 (alpha-dioxygenase PIOX)
